# Peroxisome - Leucobacter allii
KEGG pathway lall04146
Organism: Leucobacter allii (Prokaryotes > Bacteria > Actinomycetota > Leucobacter)
Derived from the reference map by orthology, which does not show that the pathway is active here.
Class: Cellular Processes > Transport and catabolism

Peroxisomes are essential organelles that play a key role in redox signalling and lipid homeostasis. They contribute to many crucial metabolic processes such as fatty acid oxidation, biosynthesis of ether lipids and free radical detoxification. The biogenesis of peroxisomes starts with the early peroxins PEX3, PEX16 and PEX19 and proceeds via several steps. The import of membrane proteins into peroxisomes needs PEX19 for recognition, targeting and insertion via docking at PEX3. Matrix proteins in the cytosol are recognized by peroxisomal targeting signals (PTS) and transported to the docking complex at the peroxisomal membrane. Peroxisomes' deficiencies lead to severe and often fatal inherited peroxisomal disorders (PD). PDs are usually classified in two groups. The first group is disorders of peroxisome biogenesis which include Zellweger syndrome, and the second group is single peroxisomal enzyme deficiencies.

## Genes
- MUN78_11660: acyl-CoA dehydrogenase family protein [K00232; EC 1.3.3.6]
- MUN78_05740: long-chain fatty acid--CoA ligase [K01897; EC 6.2.1.3]
- MUN78_12255: AMP-dependent synthetase/ligase [K01897; EC 6.2.1.3]
- nudC (MUN78_08815): NAD(+) diphosphatase [K03426; EC 3.6.1.22]
- mvk (MUN78_14055): mevalonate kinase [K00869; EC 2.7.1.36]
- MUN78_12915: NADP-dependent isocitrate dehydrogenase [K00031; EC 1.1.1.42]
- MUN78_02970: superoxide dismutase [K04564; EC 1.15.1.1]
- MUN78_06645: superoxide dismutase [K04564; EC 1.15.1.1]
